Vip
Organism: Mus musculus (translated from human by orthology)
Identifier: A0A0R4J003

Regulation collected from pathway and interaction resources:
1. Spi1 (Transcription factor PU.1) acts on Vip [SPIKE; PMID 16973891]
2. Signalling regulators without a cited paper, each activates Vip: Adcyap1, Cntf, Gal, Ghrh, Lif [Wang]
3. Signalling regulators without a cited paper, each inhibits Vip: Npy, Pyy [Wang]
4. Stat1 induces transcription of Vip [DoRothEA-A, PAZAR, RegNetwork, TFactS, TRED, TRRUST, DoRothEA confidence A; PMID 11259431, 12425940, 17558387, 7595475, 7708062, 7713908, 9642274]
5. Creb1 (Cyclic AMP-responsive element-binding protein 1) induces transcription of Vip [DoRothEA-A, ExTRI, NTNU.Curated, PAZAR, RegNetwork, TRED, TRRUST, DoRothEA confidence A; PMID 1347642, 1847391]
6. Cebpb (CCAAT/enhancer-binding protein beta) regulates transcription of Vip [PAZAR; PMID 7713908]
7. Cebpd (CCAAT/enhancer-binding protein delta) regulates transcription of Vip [PAZAR; PMID 7713908]
8. Fosb (Protein FosB) regulates transcription of Vip [PAZAR; PMID 10464293]
9. Fosl1 (Fos-related antigen 1) regulates transcription of Vip [PAZAR; PMID 10464293]
10. Fosl2 (Fos-related antigen 2) regulates transcription of Vip [PAZAR; PMID 10464293]
11. Junb (Transcription factor JunB) regulates transcription of Vip [PAZAR; PMID 10464293]
12. Jund (Transcription factor JunD) regulates transcription of Vip [PAZAR; PMID 10464293]
13. Smad3 (SMAD family member 3) induces transcription of Vip [PAZAR, RegNetwork, TFactS, TRED, DoRothEA confidence D; PMID 11259431]
14. Smad4 (SMAD family member 4) induces transcription of Vip [RegNetwork, TFactS, TRED, DoRothEA confidence D; PMID 11259431]
15. Transcription factors without a cited paper, each regulates transcription of Vip: Spi1 [TFe, DoRothEA confidence A]
16. Binding partners, no direction known: Meox2 [HPRD, SPIKE; PMID 16189514, 16713569]; Ubqln4 [HPRD, SPIKE; PMID 16713569]